Molybdopterin biosynthesis in Aestuariibaculum marinum

Class: Cofactor biosynthesis. Proteins placed by automatic annotation (unreviewed entries).

Member: molybdopterin molybdotransferase (EC 2.10.1.1). Genes: ICJ85_03020 (A0A8J6PRW5)
  adenylyl-molybdopterin + molybdate = Mo-molybdopterin + AMP + H(+) [RHEA:35047]
Member: GTP 3',8-cyclase (EC 4.1.99.22). Genes: moaA (ICJ85_03055, A0A8J6U4J0)
  GTP + AH2 + S-adenosyl-L-methionine = (8S)-3',8-cyclo-7,8-dihydroguanosine 5'-triphosphate + 5'-deoxyadenosine + L-methionine + A + H(+) [RHEA:49576]
Other members. Genes: ICJ85_03050 (A0A8J6UA75)
